L-arginine biosynthesis in Trichoderma simmonsii

Class: Amino-acid biosynthesis. Proteins placed by automatic annotation (unreviewed entries).

Sub-pathway: L-arginine from L-ornithine and carbamoyl phosphate
Step 3 of 3: argininosuccinate lyase (EC 4.3.2.1). Genes: H0G86_001286 (A0A8G0L1A6)
  2-(N(omega)-L-arginino)succinate = fumarate + L-arginine [RHEA:24020]

Sub-pathway: N(2)-acetyl-L-ornithine from L-glutamate
Step 1 of 4: amino-acid N-acetyltransferase (EC 2.3.1.1). Genes: H0G86_001409 (A0A8G0L1J1)
  L-glutamate + acetyl-CoA = N-acetyl-L-glutamate + CoA + H(+) [RHEA:24292]
Step 1 of 4: amino-acid N-acetyltransferase (EC 2.3.1.1); glutamate N-acetyltransferase (EC 2.3.1.35). Genes: H0G86_002359 (A0A8G0L8M1)
  L-glutamate + acetyl-CoA = N-acetyl-L-glutamate + CoA + H(+) [RHEA:24292]
  N(2)-acetyl-L-ornithine + L-glutamate = N-acetyl-L-glutamate + L-ornithine [RHEA:15349]
Step 2 of 4: acetylglutamate kinase (EC 2.7.2.8). Genes: H0G86_011318 (A0A8G0LLV8)
  N-acetyl-L-glutamate + ATP = N-acetyl-L-glutamyl 5-phosphate + ADP [RHEA:14629]

Not placed at a step:
Other members. Genes: H0G86_004740 (A0A8G0L8B8), H0G86_008033 (A0A8G0LJV0), H0G86_010731 (A0A8G0LKN0)
